anandamide biosynthesis II in Chrysoparadoxa australica
Subsystem of phaeogem Chrysoparadoxa australica, a genome-scale metabolic model of Chrysoparadoxa australica. It holds 3 reactions and 12 genes.

1. RXN-20514
   a 1-arachidonoyl-2-acyl-sn-glycerol 3-phosphate + H2O => a 1-arachidonoyl-2-acyl-sn-glycerol + phosphate  (cytosol)
   Genes: (C_australica_Contig_102_5_2) or (C_australica_Contig_146_19_1) or (C_australica_Contig_98_6_1) or (C_australica_Contig_353_13_1) or (C_australica_Contig_955_2_1) or (C_australica_Contig_893_2_1)

2. diacylglycerol cholinephosphotransferase (RXN-20511)
   a 1-arachidonoyl-2-acyl-sn-glycerol + CDP-choline => a 1-arachidonoyl-2-acyl-sn-glycero-3-phosphocholine + CMP + H+  (cytosol)
   Genes: (C_australica_Contig_86_22_1) or (C_australica_Contig_164_3_2) or (C_australica_Contig_86_22_1 and C_australica_Contig_164_3_2) or (C_australica_Contig_1366_1_1) or (C_australica_Contig_857_7_2)

3. RXN-20553
   an N-(arachidonoyl)ethanolamine plasmalogen + H2O => a 2-acyl-1-Z-alk-1-enyl-sn-glycerol 3-phosphoate + anandamide + H+  (cytosol)
   Genes: (C_australica_Contig_184_7_1) or (C_australica_Contig_15780_1_1)

Genes: C_australica_Contig_86_22_1, C_australica_Contig_164_3_2, C_australica_Contig_1366_1_1, C_australica_Contig_857_7_2, C_australica_Contig_102_5_2, C_australica_Contig_146_19_1, C_australica_Contig_98_6_1, C_australica_Contig_353_13_1, C_australica_Contig_955_2_1, C_australica_Contig_893_2_1, C_australica_Contig_184_7_1, C_australica_Contig_15780_1_1